ecModel_batch_improved (Yeast-Species-GEMs, ec_Kluyveromyces_lactis_GEM): Glyoxylate and dicarboxylate metabolism
Organism: Kluyveromyces lactis
70 reactions and 27 genes.

1. methylisocitrate lyase (r_0734), EC 4.1.3.30
   (2S,3R)-3-hydroxybutane-1,2,3-tricarboxylic acid → pyruvate + succinate  (mitochondrion)
   Genes: Q6CNB1_KLULA

2. pyruvate dehydrogenase (No1) (r_0961No1)
   CoA [mitochondrion] + NAD [mitochondrion] + pyruvate [mitochondrion] + 3.9739e-06 prot_Q6CR80 [cytoplasm] + 3.9739e-06 prot_O13366 [cytoplasm] + 3.9739e-06 prot_Q6CKM3 [cytoplasm] + 3.9739e-06 prot_Q6CL95 [cytoplasm] + 3.9739e-06 prot_Q6CNU8 [cytoplasm] → acetyl-CoA [mitochondrion] + CO2 [mitochondrion] + NADH [mitochondrion]
   Genes: Q6CKM3_KLULA and ODPA_KLULA and Q6CR80_KLULA and Q6CNU8_KLULA and Q6CL95_KLULA

3. acetyl-CoA C-acetyltransferase (r_0104), EC 2.3.1.9
   2 acetyl-CoA → acetoacetyl-CoA + CoA  (mitochondrion)
   Genes: Q6CR40_KLULA

4. acetyl-CoA C-acetyltransferase (reversible) (r_0104_REV), EC 2.3.1.9
   acetoacetyl-CoA + CoA → 2 acetyl-CoA  (mitochondrion)
   Genes: Q6CR40_KLULA

5. citrate synthase (r_0300), EC 2.3.3.1
   acetyl-CoA + H2O + oxaloacetate → citrate + CoA + H+  (mitochondrion)
   Genes: F2Z606_KLULA or Q6CN97_KLULA

6. citrate to cis-aconitate(3-) (arm) (arm_r_0302)
   citrate → pmet_r_0302  (mitochondrion)
   Genes: Q6CSW5_KLULA or Q6CUP0_KLULA

7. citrate to cis-aconitate(3-) (No1) (r_0302No1)
   1.382e-10 prot_Q6CSW5 [cytoplasm] + pmet_r_0302 [mitochondrion] → cis-aconitate [mitochondrion] + H2O [mitochondrion]
   Genes: Q6CSW5_KLULA

8. cis-aconitate(3-) to isocitrate (arm) (arm_r_0280)
   cis-aconitate + H2O → pmet_r_0280  (mitochondrion)
   Genes: Q6CSW5_KLULA or Q6CUP0_KLULA

9. cis-aconitate(3-) to isocitrate (No1) (r_0280No1)
   pmet_r_0280 [mitochondrion] + 1.382e-10 prot_Q6CSW5 [cytoplasm] → isocitrate [mitochondrion]
   Genes: Q6CSW5_KLULA

10. cis-aconitate(3-) to isocitrate (reversible) (arm) (arm_r_0280_REV)
   isocitrate → pmet_r_0280_REV  (mitochondrion)
   Genes: Q6CSW5_KLULA or Q6CUP0_KLULA

11. cis-aconitate(3-) to isocitrate (reversible) (No1) (r_0280_REVNo1)
   1.382e-10 prot_Q6CSW5 [cytoplasm] + pmet_r_0280_REV [mitochondrion] → cis-aconitate [mitochondrion] + H2O [mitochondrion]
   Genes: Q6CSW5_KLULA

12. citrate to cis-aconitate(3-) (reversible) (arm) (arm_r_0302_REV)
   cis-aconitate + H2O → pmet_r_0302_REV  (mitochondrion)
   Genes: Q6CSW5_KLULA or Q6CUP0_KLULA

13. citrate to cis-aconitate(3-) (reversible) (No1) (r_0302_REVNo1)
   1.382e-10 prot_Q6CSW5 [cytoplasm] + pmet_r_0302_REV [mitochondrion] → citrate [mitochondrion]
   Genes: Q6CSW5_KLULA

14. citrate to cis-aconitate(3-) (reversible) (No2) (r_0302_REVNo2)
   1.382e-10 prot_Q6CUP0 [cytoplasm] + pmet_r_0302_REV [mitochondrion] → citrate [mitochondrion]
   Genes: Q6CUP0_KLULA

15. cis-aconitate(3-) to isocitrate (reversible) (No2) (r_0280_REVNo2)
   1.382e-10 prot_Q6CUP0 [cytoplasm] + pmet_r_0280_REV [mitochondrion] → cis-aconitate [mitochondrion] + H2O [mitochondrion]
   Genes: Q6CUP0_KLULA

16. cis-aconitate(3-) to isocitrate (No2) (r_0280No2)
   pmet_r_0280 [mitochondrion] + 1.382e-10 prot_Q6CUP0 [cytoplasm] → isocitrate [mitochondrion]
   Genes: Q6CUP0_KLULA

17. citrate to cis-aconitate(3-) (No2) (r_0302No2)
   1.382e-10 prot_Q6CUP0 [cytoplasm] + pmet_r_0302 [mitochondrion] → cis-aconitate [mitochondrion] + H2O [mitochondrion]
   Genes: Q6CUP0_KLULA

18. catalase (No1) (r_0255No1)
   2 hydrogen peroxide + 2.2222e-09 prot_Q6CQS8 → 2 H2O + oxygen  (cytoplasm)
   Genes: Q6CQS8_KLULA

19. catalase (No1) (r_0256No1)
   2 hydrogen peroxide [peroxisome] + 2.2222e-09 prot_Q6CR58 [cytoplasm] → 2 H2O [peroxisome] + oxygen [peroxisome]
   Genes: Q6CR58_KLULA

20. glutamine synthetase (No1) (r_0476No1)
   ammonium + ATP + L-glutamate + 3.9124e-05 prot_Q874T6 → ADP + H+ + L-glutamine + phosphate  (cytoplasm)
   Genes: GLNA_KLULA

21. malate synthase (No1) (r_0717No1)
   acetyl-CoA [peroxisome] + glyoxylate [peroxisome] + H2O [peroxisome] + 9.992e-06 prot_Q6CIU4 [cytoplasm] → (S)-malate [peroxisome] + CoA [peroxisome] + H+ [peroxisome]
   Genes: Q6CIU4_KLULA

22. malate dehydrogenase, peroxisomal (No1) (r_0715No1)
   (S)-malate [peroxisome] + NAD [peroxisome] + 1.5432e-05 prot_Q6CJP3 [cytoplasm] → H+ [peroxisome] + NADH [peroxisome] + oxaloacetate [peroxisome]
   Genes: Q6CJP3_KLULA

23. citrate synthase, peroxisomal (r_0301), EC 2.3.3.16
   acetyl-CoA + H2O + oxaloacetate → citrate + CoA + H+  (peroxisome)
   Genes: F2Z606_KLULA

24. malate dehydrogenase, peroxisomal (reversible) (No1) (r_0715_REVNo1)
   H+ [peroxisome] + NADH [peroxisome] + oxaloacetate [peroxisome] + 6.101e-08 prot_Q6CJP3 [cytoplasm] → (S)-malate [peroxisome] + NAD [peroxisome]
   Genes: Q6CJP3_KLULA

25. tetrahydrofolate aminomethyltransferase (No1) (r_1030No1)
   5,10-methenyl-THF [mitochondrion] + H2O [mitochondrion] + 3.0899e-07 prot_Q6CR09 [cytoplasm] + 3.0899e-07 prot_Q6CR80 [cytoplasm] + 3.0899e-07 prot_Q6CW56 [cytoplasm] + 3.0899e-07 prot_Q6CY31 [cytoplasm] → 5-formyltetrahydrofolic acid [mitochondrion] + H+ [mitochondrion]
   Genes: Q6CY31_KLULA and Q6CW56_KLULA and Q6CR80_KLULA and Q6CR09_KLULA

26. 2-methylcitrate synthase (r_0028), EC 2.3.3.1
   H2O + oxaloacetate + propionyl-CoA → 2-methylcitrate + CoA + H+  (mitochondrion)
   Genes: Q6CN97_KLULA

27. acetyl-CoA C-acetyltransferase (r_0103), EC 2.3.1.9
   2 acetyl-CoA → acetoacetyl-CoA + CoA  (cytoplasm)
   Genes: Q6CR40_KLULA

28. acetyl-CoA C-acetyltransferase (reversible) (r_0103_REV), EC 2.3.1.9
   acetoacetyl-CoA + CoA → 2 acetyl-CoA  (cytoplasm)
   Genes: Q6CR40_KLULA

29. malate synthase (No1) (r_0716No1)
   acetyl-CoA + glyoxylate + H2O + 9.992e-06 prot_Q6CIU4 → (S)-malate + CoA + H+  (cytoplasm)
   Genes: Q6CIU4_KLULA

30. malate dehydrogenase, cytoplasmic (r_0714), EC 1.1.1.37
   (S)-malate + NAD → H+ + NADH + oxaloacetate  (cytoplasm)
   Genes: Q6CP51_KLULA

31. malate dehydrogenase, cytoplasmic (reversible) (r_0714_REV), EC 1.1.1.37
   H+ + NADH + oxaloacetate → (S)-malate + NAD  (cytoplasm)
   Genes: Q6CP51_KLULA

32. alanine glyoxylate aminotransferase (r_0156), EC 2.6.1.44
   glyoxylate + L-alanine → L-glycine + pyruvate  (cytoplasm)
   Genes: Q6CKQ2_KLULA

33. glycine hydroxymethyltransferase (reversible) (arm) (arm_r_0502_REV)
   5,10-methylenetetrahydrofolate + H2O + L-glycine → pmet_r_0502_REV  (cytoplasm)
   Genes: GLYM_KLULA or Q6CKQ4_KLULA

34. glycine hydroxymethyltransferase (reversible) (No1) (r_0502_REVNo1)
   1.7581e-05 prot_Q6CLQ5 + pmet_r_0502_REV → L-serine + THF  (cytoplasm)
   Genes: GLYM_KLULA

35. glycine hydroxymethyltransferase (arm) (arm_r_0502)
   L-serine + THF → pmet_r_0502  (cytoplasm)
   Genes: GLYM_KLULA or Q6CKQ4_KLULA

36. glycine hydroxymethyltransferase (No1) (r_0502No1)
   pmet_r_0502 + 1.8519e-05 prot_Q6CLQ5 → 5,10-methylenetetrahydrofolate + H2O + L-glycine  (cytoplasm)
   Genes: GLYM_KLULA

37. glycine hydroxymethyltransferase (No2) (r_0502No2)
   pmet_r_0502 + 1.8519e-05 prot_Q6CKQ4 → 5,10-methylenetetrahydrofolate + H2O + L-glycine  (cytoplasm)
   Genes: Q6CKQ4_KLULA

38. glycine hydroxymethyltransferase (reversible) (No2) (r_0502_REVNo2)
   1.7581e-05 prot_Q6CKQ4 + pmet_r_0502_REV → L-serine + THF  (cytoplasm)
   Genes: Q6CKQ4_KLULA

39. citrate to cis-aconitate(3-), cytoplasmic (arm) (arm_r_0303)
   citrate → pmet_r_0303  (cytoplasm)
   Genes: Q6CSW5_KLULA or Q6CUP0_KLULA

40. citrate to cis-aconitate(3-), cytoplasmic (No1) (r_0303No1)
   1.382e-10 prot_Q6CSW5 + pmet_r_0303 → cis-aconitate + H2O  (cytoplasm)
   Genes: Q6CSW5_KLULA

41. cis-aconitate(3-) to isocitrate (arm) (arm_r_2305)
   cis-aconitate + H2O → pmet_r_2305  (cytoplasm)
   Genes: Q6CSW5_KLULA or Q6CUP0_KLULA

42. cis-aconitate(3-) to isocitrate (No1) (r_2305No1)
   1.382e-10 prot_Q6CSW5 + pmet_r_2305 → isocitrate  (cytoplasm)
   Genes: Q6CSW5_KLULA

43. isocitrate lyase (No1) (r_0662No1)
   isocitrate + 3.2951e-05 prot_Q8NJ72 → glyoxylate + succinate  (cytoplasm)
   Genes: ACEA_KLULA

44. cis-aconitate(3-) to isocitrate (reversible) (arm) (arm_r_2305_REV)
   isocitrate → pmet_r_2305_REV  (cytoplasm)
   Genes: Q6CSW5_KLULA or Q6CUP0_KLULA

45. cis-aconitate(3-) to isocitrate (reversible) (No1) (r_2305_REVNo1)
   1.382e-10 prot_Q6CSW5 + pmet_r_2305_REV → cis-aconitate + H2O  (cytoplasm)
   Genes: Q6CSW5_KLULA

46. citrate to cis-aconitate(3-), cytoplasmic (reversible) (arm) (arm_r_0303_REV)
   cis-aconitate + H2O → pmet_r_0303_REV  (cytoplasm)
   Genes: Q6CSW5_KLULA or Q6CUP0_KLULA

47. citrate to cis-aconitate(3-), cytoplasmic (reversible) (No1) (r_0303_REVNo1)
   1.382e-10 prot_Q6CSW5 + pmet_r_0303_REV → citrate  (cytoplasm)
   Genes: Q6CSW5_KLULA

48. citrate to cis-aconitate(3-), cytoplasmic (reversible) (No2) (r_0303_REVNo2)
   1.382e-10 prot_Q6CUP0 + pmet_r_0303_REV → citrate  (cytoplasm)
   Genes: Q6CUP0_KLULA

49. cis-aconitate(3-) to isocitrate (reversible) (No2) (r_2305_REVNo2)
   1.382e-10 prot_Q6CUP0 + pmet_r_2305_REV → cis-aconitate + H2O  (cytoplasm)
   Genes: Q6CUP0_KLULA

50. cis-aconitate(3-) to isocitrate (No2) (r_2305No2)
   1.382e-10 prot_Q6CUP0 + pmet_r_2305 → isocitrate  (cytoplasm)
   Genes: Q6CUP0_KLULA

51. citrate to cis-aconitate(3-), cytoplasmic (No2) (r_0303No2)
   1.382e-10 prot_Q6CUP0 + pmet_r_0303 → cis-aconitate + H2O  (cytoplasm)
   Genes: Q6CUP0_KLULA

52. glycine cleavage system (No1) (r_0501No1)
   L-glycine [mitochondrion] + NAD [mitochondrion] + THF [mitochondrion] + 3.0899e-07 prot_Q6CR09 [cytoplasm] + 3.0899e-07 prot_Q6CR80 [cytoplasm] + 3.0899e-07 prot_Q6CW56 [cytoplasm] + 3.0899e-07 prot_Q6CY31 [cytoplasm] → 5,10-methylenetetrahydrofolate [mitochondrion] + ammonium [mitochondrion] + CO2 [mitochondrion] + NADH [mitochondrion]
   Genes: Q6CY31_KLULA and Q6CW56_KLULA and Q6CR80_KLULA and Q6CR09_KLULA

53. glycine hydroxymethyltransferase (reversible) (arm) (arm_r_0503_REV)
   5,10-methylenetetrahydrofolate + H2O + L-glycine → pmet_r_0503_REV  (mitochondrion)
   Genes: GLYM_KLULA or Q6CKQ4_KLULA

54. glycine hydroxymethyltransferase (reversible) (No1) (r_0503_REVNo1)
   1.7581e-05 prot_Q6CLQ5 [cytoplasm] + pmet_r_0503_REV [mitochondrion] → L-serine [mitochondrion] + THF [mitochondrion]
   Genes: GLYM_KLULA

55. glycine hydroxymethyltransferase (arm) (arm_r_0503)
   L-serine + THF → pmet_r_0503  (mitochondrion)
   Genes: GLYM_KLULA or Q6CKQ4_KLULA

56. glycine hydroxymethyltransferase (No1) (r_0503No1)
   1.8519e-05 prot_Q6CLQ5 [cytoplasm] + pmet_r_0503 [mitochondrion] → 5,10-methylenetetrahydrofolate [mitochondrion] + H2O [mitochondrion] + L-glycine [mitochondrion]
   Genes: GLYM_KLULA

57. glycine-cleavage complex (lipoamide) (No1) (r_0504No1)
   H+ [mitochondrion] + L-glycine [mitochondrion] + lipoamide [mitochondrion] + 4.2801e-07 prot_Q6CR09 [cytoplasm] + 4.2801e-07 prot_Q6CR80 [cytoplasm] + 4.2801e-07 prot_Q6CW56 [cytoplasm] + 4.2801e-07 prot_Q6CY31 [cytoplasm] → CO2 [mitochondrion] + S(8)-aminomethyldihydrolipoamide [mitochondrion]
   Genes: Q6CY31_KLULA and Q6CW56_KLULA and Q6CR80_KLULA and Q6CR09_KLULA

58. glycine-cleavage system (lipoamide) (No1) (r_0509No1)
   S(8)-aminomethyldihydrolipoamide [mitochondrion] + THF [mitochondrion] + 3.0899e-07 prot_Q6CR09 [cytoplasm] + 3.0899e-07 prot_Q6CR80 [cytoplasm] + 3.0899e-07 prot_Q6CW56 [cytoplasm] + 3.0899e-07 prot_Q6CY31 [cytoplasm] → 5,10-methylenetetrahydrofolate [mitochondrion] + ammonium [mitochondrion] + dihydrolipoamide [mitochondrion]
   Genes: Q6CY31_KLULA and Q6CW56_KLULA and Q6CR80_KLULA and Q6CR09_KLULA

59. glycine-cleavage complex (lipoamide) (arm) (arm_r_0505)
   dihydrolipoamide + NAD → pmet_r_0505  (mitochondrion)
   Genes: (Q6CY31_KLULA and Q6CW56_KLULA and Q6CR80_KLULA and Q6CR09_KLULA) or (Q6CQK0_KLULA and Q6CR80_KLULA and Q6CLA7_KLULA)

60. glycine-cleavage complex (lipoamide) (No1) (r_0505No1)
   3.0899e-07 prot_Q6CR09 [cytoplasm] + 3.0899e-07 prot_Q6CR80 [cytoplasm] + 3.0899e-07 prot_Q6CW56 [cytoplasm] + 3.0899e-07 prot_Q6CY31 [cytoplasm] + pmet_r_0505 [mitochondrion] → H+ [mitochondrion] + lipoamide [mitochondrion] + NADH [mitochondrion]
   Genes: Q6CY31_KLULA and Q6CW56_KLULA and Q6CR80_KLULA and Q6CR09_KLULA

61. oxoglutarate dehydrogenase (lipoamide) (No1) (r_0832No1)
   2-oxoglutarate [mitochondrion] + H+ [mitochondrion] + lipoamide [mitochondrion] + 4.2801e-07 prot_Q6CR80 [cytoplasm] + 4.2801e-07 prot_Q6CLA7 [cytoplasm] + 4.2801e-07 prot_Q6CQK0 [cytoplasm] → CO2 [mitochondrion] + S(8)-succinyldihydrolipoamide [mitochondrion]
   Genes: Q6CQK0_KLULA and Q6CR80_KLULA and Q6CLA7_KLULA

62. oxoglutarate dehydrogenase (dihydrolipoamide S-succinyltransferase) (No1) (r_0831No1)
   CoA [mitochondrion] + S(8)-succinyldihydrolipoamide [mitochondrion] + 3.0899e-07 prot_Q6CR80 [cytoplasm] + 3.0899e-07 prot_Q6CLA7 [cytoplasm] + 3.0899e-07 prot_Q6CQK0 [cytoplasm] → dihydrolipoamide [mitochondrion] + succinyl-CoA [mitochondrion]
   Genes: Q6CQK0_KLULA and Q6CR80_KLULA and Q6CLA7_KLULA

63. glycine-cleavage complex (lipoamide) (No2) (r_0505No2)
   3.0899e-07 prot_Q6CR80 [cytoplasm] + pmet_r_0505 [mitochondrion] + 3.0899e-07 prot_Q6CLA7 [cytoplasm] + 3.0899e-07 prot_Q6CQK0 [cytoplasm] → H+ [mitochondrion] + lipoamide [mitochondrion] + NADH [mitochondrion]
   Genes: Q6CQK0_KLULA and Q6CR80_KLULA and Q6CLA7_KLULA

64. glycine-cleavage complex (lipoylprotein) (No1) (r_0506No1)
   H+ [mitochondrion] + L-glycine [mitochondrion] + lipoylprotein [mitochondrion] + 3.0899e-07 prot_Q6CR09 [cytoplasm] + 3.0899e-07 prot_Q6CR80 [cytoplasm] + 3.0899e-07 prot_Q6CW56 [cytoplasm] + 3.0899e-07 prot_Q6CY31 [cytoplasm] → CO2 [mitochondrion] + S(8)-aminomethyldihydrolipoylprotein [mitochondrion]
   Genes: Q6CY31_KLULA and Q6CW56_KLULA and Q6CR80_KLULA and Q6CR09_KLULA

65. glycine-cleavage complex (lipoylprotein) (No1) (r_0507No1)
   S(8)-aminomethyldihydrolipoylprotein [mitochondrion] + THF [mitochondrion] + 3.0899e-07 prot_Q6CR09 [cytoplasm] + 3.0899e-07 prot_Q6CR80 [cytoplasm] + 3.0899e-07 prot_Q6CW56 [cytoplasm] + 3.0899e-07 prot_Q6CY31 [cytoplasm] → 5,10-methylenetetrahydrofolate [mitochondrion] + ammonium [mitochondrion] + dihydrolipoylprotein [mitochondrion]
   Genes: Q6CY31_KLULA and Q6CW56_KLULA and Q6CR80_KLULA and Q6CR09_KLULA

66. glycine-cleavage complex (lipoylprotein) (No1) (r_0508No1)
   dihydrolipoylprotein [mitochondrion] + NAD [mitochondrion] + 3.0899e-07 prot_Q6CR09 [cytoplasm] + 3.0899e-07 prot_Q6CR80 [cytoplasm] + 3.0899e-07 prot_Q6CW56 [cytoplasm] + 3.0899e-07 prot_Q6CY31 [cytoplasm] → H+ [mitochondrion] + lipoylprotein [mitochondrion] + NADH [mitochondrion]
   Genes: Q6CY31_KLULA and Q6CW56_KLULA and Q6CR80_KLULA and Q6CR09_KLULA

67. glycine hydroxymethyltransferase (No2) (r_0503No2)
   1.8519e-05 prot_Q6CKQ4 [cytoplasm] + pmet_r_0503 [mitochondrion] → 5,10-methylenetetrahydrofolate [mitochondrion] + H2O [mitochondrion] + L-glycine [mitochondrion]
   Genes: Q6CKQ4_KLULA

68. glycine hydroxymethyltransferase (reversible) (No2) (r_0503_REVNo2)
   1.7581e-05 prot_Q6CKQ4 [cytoplasm] + pmet_r_0503_REV [mitochondrion] → L-serine [mitochondrion] + THF [mitochondrion]
   Genes: Q6CKQ4_KLULA

69. malate dehydrogenase (No1) (r_0713No1)
   (S)-malate [mitochondrion] + NAD [mitochondrion] + 1.5432e-05 prot_Q6CIK3 [cytoplasm] → H+ [mitochondrion] + NADH [mitochondrion] + oxaloacetate [mitochondrion]
   Genes: Q6CIK3_KLULA

70. malate dehydrogenase (reversible) (No1) (r_0713_REVNo1)
   H+ [mitochondrion] + NADH [mitochondrion] + oxaloacetate [mitochondrion] + 6.101e-08 prot_Q6CIK3 [cytoplasm] → (S)-malate [mitochondrion] + NAD [mitochondrion]
   Genes: Q6CIK3_KLULA